One subsystem of EMBL GEMs Raineyella antarctica LZ 22, a genome-scale metabolic model of Raineyella antarctica LZ 22: 4 reactions and 3 genes.
The model file names no subsystems; reactions are grouped by the subsystem or pathway that their identifiers have in BiGG, VMH, KEGG or MetaCyc, so a group may be only a fragment of its pathway.

1. Tetrahydrodipicolinate acetyltransferase, EC 2.3.1.-, 2.3.1.89
   Acetyl-CoA + H2O + 2,3,4,5-Tetrahydrodipicolinate -> CoA + N Acetyl L 2 amino 6 oxopimelate  (cytosol)
   Genes: WP_092608338.1

2. Acetyl L L diaminopimelate aminotransferase
   L-Glutamate + N Acetyl L 2 amino 6 oxopimelate -> 2-Oxoglutarate + N6 Acetyl LL 2 6 diaminopimelate  (cytosol)

3. N6 acetyl LL 2 6 diaminoheptanedioate amidohydrolase
   H2O + N6 Acetyl LL 2 6 diaminopimelate <-> LL-2,6-Diaminoheptanedioate + Acetate  (cytosol)
   Genes: WP_092610826.1

4. Ornithine transaminase, EC 2.6.1.13
   2-Oxoglutarate + L Ornithine -> L-Glutamate + L-Glutamate 5-semialdehyde  (cytosol)
   Genes: WP_092605575.1

Genes: WP_092610826.1, WP_092608338.1, WP_092605575.1

Subsystem: Amino acids and related molecules